MapMan bin: RNA biosynthesis > DNA-dependent RNA polymerase (Pol) complexes > Pol I-V shared regulatory components > subunit 5
Species: Saccharum spontaneum
Database: MapMan bin assignment (PLAZA 5.0)
Identifier: 15.1.6.3
Parent bin: RNA biosynthesis > DNA-dependent RNA polymerase (Pol) complexes > Pol I-V shared regulatory components

Genes assigned to this bin (12):
Sspon.05G0008270-2B, Sspon.05G0030110-1B, Sspon.05G0030110-2C, Sspon.03G0004100-3C, Sspon.05G0030110-1P, Sspon.05G0008270-1A, Sspon.05G0008270-4D, Sspon.03G0004100-2B, Sspon.05G0008270-3C, Sspon.05G0030110-3D, Sspon.05G0019880-1P, Sspon.03G0004100-1A
